Organism: Salix dunnii. Proteins placed by automatic annotation (unreviewed entries).

Sub-pathway: L-histidine from 5-phospho-alpha-D-ribose 1-diphosphate
Step 1 of 9: ATP phosphoribosyltransferase (EC 2.4.2.17). Genes: SADUNF_Sadunf19G0066600 (A0A835MCJ7), SADUNF_Sadunf01G0179800 (A0A835TNB7)
  1-(5-phospho-beta-D-ribosyl)-ATP + diphosphate = 5-phospho-alpha-D-ribose 1-diphosphate + ATP [RHEA:18473]
Step 3 of 9: phosphoribosyl-AMP cyclohydrolase (EC 3.5.4.19); phosphoribosyl-ATP diphosphatase (EC 3.6.1.31). Genes: SADUNF_Sadunf16G0257400 (A0A835MR95)
  1-(5-phospho-beta-D-ribosyl)-5'-AMP + H2O = 1-(5-phospho-beta-D-ribosyl)-5-[(5-phospho-beta-D-ribosylamino)methylideneamino]imidazole-4-carboxamide [RHEA:20049]
  1-(5-phospho-beta-D-ribosyl)-ATP + H2O = 1-(5-phospho-beta-D-ribosyl)-5'-AMP + diphosphate + H(+) [RHEA:22828]
Step 4 of 9: 1-(5-phosphoribosyl)-5-[(5-phosphoribosylamino)methylideneamino]imidazole-4-carboxamide isomerase (EC 5.3.1.16). Genes: SADUNF_Sadunf17G0114800 (A0A835MKB0)
  1-(5-phospho-beta-D-ribosyl)-5-[(5-phospho-beta-D-ribosylamino)methylideneamino]imidazole-4-carboxamide = 5-[(5-phospho-1-deoxy-D-ribulos-1-ylimino)methylamino]-1-(5-phospho-beta-D-ribosyl)imidazole-4-carboxamide [RHEA:15469]
Step 5 of 9: imidazole glycerol-phosphate synthase (EC 4.3.2.10); glutaminase (EC 3.5.1.2). Genes: SADUNF_Sadunf16G0153400 (A0A835MQC7)
  5-[(5-phospho-1-deoxy-D-ribulos-1-ylimino)methylamino]-1-(5-phospho-beta-D-ribosyl)imidazole-4-carboxamide + L-glutamine = D-erythro-1-(imidazol-4-yl)glycerol 3-phosphate + 5-amino-1-(5-phospho-beta-D-ribosyl)imidazole-4-carboxamide + L-glutamate + H(+) [RHEA:24793]
  L-glutamine + H2O = L-glutamate + NH4(+) [RHEA:15889]
Step 6 of 9: imidazoleglycerol-phosphate dehydratase (EC 4.2.1.19). Genes: SADUNF_Sadunf10G0052800 (A0A835JSD8), SADUNF_Sadunf08G0123800 (A0A835JWV9)
  D-erythro-1-(imidazol-4-yl)glycerol 3-phosphate = 3-(imidazol-4-yl)-2-oxopropyl phosphate + H2O [RHEA:11040]
Step 8 of 9: histidinol-phosphatase (EC 3.1.3.15). Genes: SADUNF_Sadunf09G0098600 (A0A835MTI1)
  L-histidinol phosphate + H2O = L-histidinol + phosphate [RHEA:14465]
Step 9 of 9: histidinol dehydrogenase (EC 1.1.1.23). Genes: SADUNF_Sadunf16G0304900 (A0A835JCL8), SADUNF_Sadunf11G0119700 (A0A835MPN7)
  L-histidinol + 2 NAD(+) + H2O = L-histidine + 2 NADH + 3 H(+) [RHEA:20641]

Pathway: L-histidine biosynthesis (amino-acid biosynthesis) in Salix dunnii.
